Organism: Anas platyrhynchos. Proteins placed by automatic annotation (unreviewed entries).

Sub-pathway: (R)-lactate from methylglyoxal
Step 1 of 2: lactoylglutathione lyase (EC 4.4.1.5). Genes: Anapl_15395 (R0LAA8)
  (R)-S-lactoylglutathione = methylglyoxal + glutathione [RHEA:19069]

Pathway: methylglyoxal degradation (secondary metabolite metabolism) in Anas platyrhynchos.
